Mismatch repair - Xanthomonas rydalmerensis
KEGG pathway xry03430
Organism: Xanthomonas rydalmerensis (Prokaryotes > Bacteria > other Gammaproteobacteria > Xanthomonas)
Genes are placed on KEGG's reference pathway by orthology. The organism may not use every step.
Only part of this genome's gene assignments is listed here.
Class: Genetic Information Processing > Replication and repair

Genes
* sbcB (QN244_09075): exodeoxyribonuclease I [K01141; EC 3.1.11.1]
* ligA (QN244_09210): DNA ligase (NAD+) [K01972; EC 6.5.1.2]
* dnaE (QN244_07130): DNA polymerase III subunit alpha [K02337; EC 2.7.7.7]
* dnaN (QN244_00010): DNA polymerase III subunit beta [K02338; EC 2.7.7.7]
* holA (QN244_14425): DNA polymerase III subunit delta [K02340; EC 2.7.7.7]
* dnaQ (QN244_16215): DNA polymerase III subunit epsilon [K02342; EC 2.7.7.7]
* dnaX (QN244_16000): DNA polymerase III subunit gamma/tau [K02343; EC 2.7.7.7]
* mutS (QN244_15035): DNA mismatch repair protein MutS [K03555]
* mutL (QN244_08335): DNA mismatch repair protein MutL [K03572]
* xseA (QN244_08310): exodeoxyribonuclease VII large subunit [K03601; EC 3.1.11.6]
* recJ (QN244_11160): single-stranded-DNA-specific exonuclease [K07462; EC 3.1.-.-]
